AMP biosynthesis via de novo pathway in Xylella fastidiosa 9a5c

Class: Purine metabolism. Proteins placed by automatic annotation (unreviewed entries).

Sub-pathway: AMP from IMP
Step 2 of 2: adenylosuccinate lyase (EC 4.3.2.2). Genes: XF_1553 (Q9PD26)
  (2S)-2-[5-amino-1-(5-phospho-beta-D-ribosyl)imidazole-4-carboxamido]succinate = 5-amino-1-(5-phospho-beta-D-ribosyl)imidazole-4-carboxamide + fumarate [RHEA:23920]
  N(6)-(1,2-dicarboxyethyl)-AMP = fumarate + AMP [RHEA:16853]
